L-proline degradation into L-glutamate in Pseudooceanicola nitratireducens

Class: Amino-acid degradation. Proteins placed by automatic annotation (unreviewed entries).

Sub-pathway: L-glutamate from L-proline
Step 2 of 2: L-glutamate gamma-semialdehyde dehydrogenase (EC 1.2.1.88); proline dehydrogenase (EC 1.5.5.2). Genes: SAMN05421762_1789 (A0A1I1L602)
  L-glutamate 5-semialdehyde + NAD(+) + H2O = L-glutamate + NADH + 2 H(+) [RHEA:30235]
  L-proline + a quinone = (S)-1-pyrroline-5-carboxylate + a quinol + H(+) [RHEA:23784]
